One subsystem of Gut microbiome atlas model msp_0739c, a genome-scale metabolic model of Prevotella timonensis (metagenomic species pangenome msp_0739c): 14 reactions.
The model file names no subsystems; reactions are grouped by the subsystem or pathway that their identifiers have in BiGG, VMH, KEGG or MetaCyc, so a group may be only a fragment of its pathway.

- NADH + H+ + Dihydrofolate -> NAD + Tetrahydrofolate in the cytosol. 5,6,7,8-Tetrahydrofolate:NAD+ oxidoreductase (EC 1.5.1.3), no gene assigned.
- ATP + Formate + Tetrahydrofolate -> ADP + Phosphate + 10-Formyltetrahydrofolate in the cytosol. Formate:tetrahydrofolate ligase (ADP-forming) (EC 3.5.4.9, 6.3.4.3), no gene assigned.
- H2O + 5-10-Methenyltetrahydrofolate <-> H+ + 10-Formyltetrahydrofolate in the cytosol. 5,10-Methenyltetrahydrofolate 5-hydrolase(decyclizing) (EC 3.5.4.9, 6.3.4.3), no gene assigned.
- 10-Formyltetrahydrofolate + L-Methionyl-tRNA -> H+ + Tetrahydrofolate + N-Formylmethionyl-tRNA in the cytosol. 10-Formyltetrahydrofolate:L-methionyl-tRNA N-formyltransferase (EC 2.1.2.9), no gene assigned.
- 2 NADP + Tetrahydrofolate -> 2 NADPH + 2 H+ + Folate in the cytosol. dihydrofolate reductase (EC 1.5.1.3), no gene assigned.
- 2 NAD + Tetrahydrofolate <-> 2 NADH + 2 H+ + Folate in the cytosol. 5,6,7,8-Tetrahydrofolate:NAD+ oxidoreductase (EC 1.5.1.3), no gene assigned.
- NADPH + H+ + Dihydrofolate -> NADP + Tetrahydrofolate in the cytosol. 5,6,7,8-Tetrahydrofolate:NADP+ oxidoreductase (EC 1.5.1.3), no gene assigned.
- NADP + 5-10-Methylenetetrahydrofolate <-> NADPH + 5-10-Methenyltetrahydrofolate in the cytosol. 5,10-methylenetetrahydrofolate:NADP+ oxidoreductase (EC 1.5.1.5), no gene assigned.
- H2O + 5-10-Methenyltetrahydrofolate <-> H+ + 5-Formyltetrahydrofolate in the cytosol. S-Aminomethyldihydrolipoylprotein:(6S)-tetrahydrofolate (EC 2.1.2.10), no gene assigned.
- ATP + 5-Formyltetrahydrofolate -> ADP + Phosphate + 5-10-Methenyltetrahydrofolate in the cytosol. 5-Formyltetrahydrofolate cyclo-ligase (ADP-forming) (EC 6.3.3.2), no gene assigned.
- H2O + 5-10-Methenyltetrahydrofolate + GAR -> 2 H+ + Tetrahydrofolate + N-Formyl-GAR in the cytosol. rxn03005 (EC 2.1.2.2), no gene assigned.
- NAD + Dihydrofolate -> NADH + H+ + Folate in the cytosol. Dihydrofolate:NAD+ oxidoreductase (EC 1.5.1.3), no gene assigned.
- NADP + Dihydrofolate -> NADPH + H+ + Folate in the cytosol. Dihydrofolate:NADP+ oxidoreductase (EC 1.5.1.3), no gene assigned.
- NADH + H+ + 5-10-Methylenetetrahydrofolate -> NAD + 5-Methyltetrahydrofolate in the cytosol. 5-methyltetrahydrofolate:NAD+ oxidoreductase (EC 1.5.1.20), no gene assigned.

Subsystem: One carbon pool by folate